Organism: Coffea canephora
Source: MapMan bin assignment (PLAZA 5.0)

Genes assigned to this bin (3):
- Cc02_g08110
- Cc03_g08090
- Cc02_g05330

MapMan bin: Protein biosynthesis > aminoacyl-tRNA synthetase activities > methionine-tRNA ligase
Identifier: 17.2.14
Parent bin: Protein biosynthesis > aminoacyl-tRNA synthetase activities
